# Traes_1DL_918A8F357 targets

Organism: Triticum aestivum
Source: PlantRegMap

Genes with the motif in their promoter (361):
EPlTAEG00000000191, EPlTAEG00000000799, EPlTAEG00000001721, EPlTAEG00000002219, EPlTAEG00000002564, EPlTAEG00000002567, EPlTAEG00000003106, EPlTAEG00000003527, EPlTAEG00000004492, EPlTAEG00000004548, EPlTAEG00000004758, EPlTAEG00000004984, EPlTAEG00000005166, EPlTAEG00000005250, EPlTAEG00000005411, EPlTAEG00000005710, EPlTAEG00000005712, EPlTAEG00000006155, EPlTAEG00000007107, EPlTAEG00000007239, EPlTAEG00000007435, EPlTAEG00000007454, EPlTAEG00000007537, EPlTAEG00000007554, EPlTAEG00000007787,
EPlTAEG00000007896, EPlTAEG00000008159, EPlTAEG00000009047, EPlTAEG00000009508, EPlTAEG00000010046, TRAES3BF007300370CFD_g, TRAES3BF010400480CFD_g, TRAES3BF024700060CFD_g, TRAES3BF024700380CFD_g, TRAES3BF028700040CFD_g, TRAES3BF030100020CFD_g, TRAES3BF031900010CFD_TG, TRAES3BF031900080CFD_g, TRAES3BF036500010CFD_g, TRAES3BF039300220CFD_g, TRAES3BF048600010CFD_g, TRAES3BF048700080CFD_g, TRAES3BF052200020CFD_g, TRAES3BF052500070CFD_g, TRAES3BF055300010CFD_g, TRAES3BF057900180CFD_g, TRAES3BF060400210CFD_g, TRAES3BF060400220CFD_g, TRAES3BF060500240CFD_g, TRAES3BF078300010CFD_g,
TRAES3BF084400020CFD_TG, TRAES3BF099000010CFD_g, TRAES3BF102700150CFD_g, TRAES3BF117800020CFD_g, TRAES3BF128500090CFD_g, TRAES3BF168900010CFD_g, TRAES3BF272800010CFD_g, TRAES3BF274500020CFD_g, Traes_1AL_087978D78, Traes_1AL_9F7BACB04, Traes_1AL_C9C8DBE4D, Traes_1AL_F3452F0E7, Traes_1AL_F400A3940, Traes_1AS_2814AC9A2, Traes_1AS_2E56B42E3, Traes_1AS_3A92B17F0, Traes_1AS_55C3069F7, Traes_1AS_A1DE8B007, Traes_1AS_A5C40BF58, Traes_1AS_AD1AE3C44, Traes_1AS_D81B1496F, Traes_1BL_02BC24D8A, Traes_1BL_28D5F0CF0, Traes_1BL_3A92B17F0, Traes_1BL_43DF23036,
Traes_1BL_46FB3D95E, Traes_1BL_499872FCF, Traes_1BL_58901F57C, Traes_1BL_A39030355, Traes_1BL_CF404ABF4, Traes_1BL_FF75C5412, Traes_1BS_312E4EC6C, Traes_1BS_6076B22F5, Traes_1BS_7D701B00A, Traes_1BS_7D76D695B, Traes_1BS_9E5BA3D1C, Traes_1BS_AD1AE3C44, Traes_1BS_C59E4945B, Traes_1BS_CA70342C1, Traes_1BS_DF0A86458, Traes_1DL_06B73F05D, Traes_1DL_2FD3A1E6C, Traes_1DL_37CFD8589, Traes_1DL_75E3462881, Traes_1DL_CD4ED4495, Traes_1DL_D8B0B1921, Traes_1DS_2CEAF00C3, Traes_1DS_3676C9A80, Traes_1DS_3A92B17F0, Traes_1DS_41690F527,
Traes_1DS_5835B2974, Traes_1DS_AD1AE3C44, Traes_1DS_ED545DB2E, Traes_2AL_02AD45F9D, Traes_2AL_04934824C, Traes_2AL_199388239, Traes_2AL_1DC03057C, Traes_2AL_30844F674, Traes_2AL_30EA1454D, Traes_2AL_3A92B17F0, Traes_2AL_46F66BDCE, Traes_2AL_4F7FDE075, Traes_2AL_55106CB06, Traes_2AL_8976B3985, Traes_2AL_960D5F448, Traes_2AL_A89C84073, Traes_2AL_B794BBB06, Traes_2AL_CB95E606C, Traes_2AL_E4013AB61, Traes_2AS_1C4822084, Traes_2AS_38F73A1DF, Traes_2AS_3A92B17F0, Traes_2AS_4FE712C81, Traes_2AS_506D953C1, Traes_2AS_67222868A,
Traes_2AS_89048AA8B, Traes_2AS_8DE0CE26E, Traes_2AS_A059E4A03, Traes_2AS_AD1AE3C44, Traes_2AS_DAA5EF278, Traes_2AS_DD56753DD, Traes_2AS_E732DDB751, Traes_2AS_F2A8F88A3, Traes_2AS_FB3FC3B4B, Traes_2BL_08C80B015, Traes_2BL_1CFDCBDF5, Traes_2BL_3A92B17F0, Traes_2BL_3A92B17F02, Traes_2BL_73F90E676, Traes_2BL_8742CB211, Traes_2BL_B1D41637F, Traes_2BL_C75C539FD, Traes_2BL_C987930A4, Traes_2BL_C987930A41, Traes_2BL_CBF2A8930, Traes_2BL_D48F5DDE61, Traes_2BL_D4D710281, Traes_2BL_DADAA7CC0, Traes_2BL_ECAD1215B, Traes_2BL_F07C7D47A,
Traes_2BS_1866F3D9E, Traes_2BS_1866F3D9E1, Traes_2BS_19D1D6E25, Traes_2BS_376A2FCDB, Traes_2BS_3A92B17F0, Traes_2BS_6DB302A2C, Traes_2BS_84CC089A9, Traes_2BS_8684E0E15, Traes_2BS_8BC239DF5, Traes_2BS_C75C539FD, Traes_2DL_000136878, Traes_2DL_0F555772A, Traes_2DL_44BCC8DCE, Traes_2DL_6A802C84A, Traes_2DL_77827AB18, Traes_2DL_7A302A688, Traes_2DL_87C49BA7B, Traes_2DL_8FA8EAD51, Traes_2DL_A1EE4F6EA, Traes_2DL_B37EC8078, Traes_2DL_BD9042E2B, Traes_2DL_C196D48D4, Traes_2DL_ED34C6544, Traes_2DL_F836B678E, Traes_2DS_22500FA4F,
Traes_2DS_3A2D5B67D, Traes_2DS_68B68A00D, Traes_2DS_BCF183046, Traes_3AL_9CBE93D3E, Traes_3AL_AE8A018ED, Traes_3AL_C8E529EE5, Traes_3AS_0381E1B36, Traes_3AS_093662B54, Traes_3AS_3A92B17F0, Traes_3AS_50456452F, Traes_3AS_6678A7D6F, Traes_3AS_E331C067B, Traes_3AS_E86BAD39B, Traes_3AS_F4917FFB1, Traes_3B_26920CDA2, Traes_3B_646F48B4F, Traes_3DL_0DABCB66E, Traes_3DL_3A92B17F0, Traes_3DL_494C2F6E3, Traes_3DL_9830E4264, Traes_3DL_BCE0E8967, Traes_3DL_C20F5A242, Traes_3DS_6EAF60BE5, Traes_3DS_8D0330005, Traes_4AL_3A92B17F0,
Traes_4AL_498512281, Traes_4AL_75E7BE9EE, Traes_4AL_A4BFFCF14, Traes_4AL_A4BFFCF141, Traes_4AL_A51F384D81, Traes_4AL_BAF4EA53B, Traes_4AL_C1D3DC55D, Traes_4AL_C75C539FD, Traes_4AL_CE5670268, Traes_4AL_E44957DDF, Traes_4AS_5C4ADB91B, Traes_4AS_6C6B346BA, Traes_4AS_A3F0D77C5, Traes_4AS_A4821092E, Traes_4AS_A4821092E1, Traes_4AS_DF41CEDA0, Traes_4BL_0505D3FAF, Traes_4BL_0880EC1ED, Traes_4BL_3A92B17F0, Traes_4BL_5910480FE, Traes_4BL_69F8ADBEC, Traes_4BL_6E43FAB08, Traes_4BL_7741D3F9A, Traes_4BL_98900B7D7, Traes_4BL_C43A8DD0D,
Traes_4BL_E238BBA90, Traes_4BS_2E70D3C9E, Traes_4BS_5E18AC12B, Traes_4DL_D3BCE22E7, Traes_4DL_D3BD8A6BC, Traes_4DL_E5521D4C1, Traes_4DL_EDE7DDD20, Traes_4DL_EE8AE503B, Traes_4DS_3A92B17F0, Traes_4DS_6BE8F994B, Traes_4DS_BAC9ECFD3, Traes_4DS_EDBD63FD5, Traes_5AL_08650A9DC, Traes_5AL_14CC809DB, Traes_5AL_3A92B17F0, Traes_5AL_4DD7CE4AD, Traes_5AL_67878B82B, Traes_5AL_AD1AE3C44, Traes_5AL_C5FB0981B, Traes_5AL_C7EAE22CC, Traes_5AS_33D6C65AB, Traes_5AS_3A92B17F0, Traes_5BL_09F92E35C, Traes_5BL_1EA6085DB, Traes_5BL_27DED314D,
Traes_5BL_4B68B4F48, Traes_5BL_53E72FEF9, Traes_5BL_6399B3D5B, Traes_5BL_7FCBE0786, Traes_5BL_899C06261, Traes_5BL_991C9C957, Traes_5BL_9C9CDAC7C, Traes_5BL_B63FF255C, Traes_5BL_C8C5D033F, Traes_5BL_CCFB68EEE, Traes_5BL_DAE44D178, Traes_5BL_DE557099D, Traes_5BL_E98712639, Traes_5BL_F24D27003, Traes_5BL_FE9A859E4, Traes_5BS_B3EA386B9, Traes_5BS_CE5746B51, Traes_5DL_2D4D9AB25, Traes_5DL_3A92B17F0, Traes_5DL_49336C6D0, Traes_5DL_4BFF572D5, Traes_5DL_6204DF8E2, Traes_5DL_713BB9D8F, Traes_5DL_9130AB94E, Traes_5DL_AAC8A7F75,
Traes_5DL_BC56DA92E, Traes_5DL_BC9F2B251, Traes_5DL_D30112BA7, Traes_5DL_DB559309B, Traes_5DL_DEAD02939, Traes_5DL_E5210D4EC, Traes_5DS_2C9596E74, Traes_5DS_369D74E05, Traes_5DS_3A92B17F0, Traes_5DS_7E44031E8, Traes_5DS_AB49D55A9, Traes_5DS_BB388ED7C, Traes_5DS_D65134C50, Traes_6AL_041DBC606, Traes_6AL_100118C24, Traes_6AL_3A92B17F0, Traes_6AL_433F702C4, Traes_6AL_AD1AE3C44, Traes_6AL_BAE3B5922, Traes_6AS_30C919428, Traes_6AS_3A92B17F0, Traes_6AS_53820180A, Traes_6AS_72337DA23, Traes_6AS_AF323D2A5, Traes_6AS_DC8630FF3,
Traes_6AS_FB1588C01, Traes_6BL_34AF8C436, Traes_6BL_3A92B17F0, Traes_6BL_813DE2215, Traes_6BL_9AE0B93C2, Traes_6BL_A7AFC5038, Traes_6BL_AB15F6EF9, Traes_6BS_0A692E6F6, Traes_6BS_7D7124C7E, Traes_6BS_8963A9CD0, Traes_6BS_F3A0C6531, Traes_6BS_FD2CEF13A, Traes_6DL_136BE8DBA, Traes_6DL_43D828CDE, Traes_6DL_5C4CCEFB4, Traes_6DL_906211E1B, Traes_6DL_90C88ED81, Traes_6DL_9E32F18C1, Traes_6DL_DA90E9E9F, Traes_6DL_DF084B211, Traes_6DL_E3F8412B5, Traes_6DS_28A840B35, Traes_6DS_3A92B17F0, Traes_6DS_93F72DE87, Traes_6DS_CA4B76463,
Traes_6DS_DA5BB4487, Traes_7AL_0BBC595C9, Traes_7AL_1784D5698, Traes_7AL_1D8EE9709, Traes_7AL_3A92B17F0, Traes_7AL_4DE1E0384, Traes_7AL_5D8A7ACA8, Traes_7AL_6101D9D76, Traes_7AL_A1F318992, Traes_7AS_3A92B17F0, Traes_7AS_3A92B17F01, Traes_7AS_A1F2E7593, Traes_7AS_B388D6C99, Traes_7AS_E1C013ADE, Traes_7BL_028A43C2F, Traes_7BL_599DC417C, Traes_7BL_68AA064BC, Traes_7BL_E26EA1E61, Traes_7BS_2E4FA5A1E, Traes_7BS_628BF2818, Traes_7BS_CDEE0EB7C, Traes_7DL_17D5E6E22, Traes_7DL_180994221, Traes_7DL_23C901DF6, Traes_7DL_284515277,
Traes_7DL_2BE8008C3, Traes_7DL_3A92B17F0, Traes_7DL_47F44D60A, Traes_7DL_77827AB18, Traes_7DL_814E59ACC, Traes_7DL_89FE2E69D, Traes_7DL_D5AD8EB4B, Traes_7DL_EAB06993F, Traes_7DS_2066693F5, Traes_7DS_5DABFCA1E, Traes_7DS_A7A26AAA4
